Organism: Phasianus colchicus. Proteins placed by automatic annotation (unreviewed entries).

Sub-pathway: L-kynurenine from L-tryptophan
Step 1 of 2: tryptophan 2,3-dioxygenase (EC 1.13.11.11). Genes: TDO2 (A0A669R276)
  L-tryptophan + O2 = N-formyl-L-kynurenine [RHEA:24536]
Step 2 of 2: arylformamidase (EC 3.5.1.9). Genes: AFMID (A0A669PR03)
  N-formyl-L-kynurenine + H2O = L-kynurenine + formate + H(+) [RHEA:13009]

Pathway: L-tryptophan degradation via kynurenine pathway (amino-acid degradation) in Phasianus colchicus.
